Organism: Allochromatium vinosum DSM 180. Proteins placed by automatic annotation (unreviewed entries).

Sub-pathway: glycolate from 2-phosphoglycolate
Step 1 of 1: phosphoglycolate phosphatase (EC 3.1.3.18). Genes: cbbZ (Alvin_0271, D3RMH6)
  2-phosphoglycolate + H2O = glycolate + phosphate [RHEA:14369]

Pathway: glycolate biosynthesis (organic acid metabolism) in Allochromatium vinosum DSM 180.
